Citric Acid Cycle in Paenibacillus dendritiformis C454
Subsystem of EMBL GEMs Paenibacillus dendritiformis C454, a genome-scale metabolic model of Paenibacillus dendritiformis C454. It holds 11 reactions and 14 genes.
The model file names no subsystems; reactions are grouped by the subsystem or pathway that their identifiers have in BiGG, VMH, KEGG or MetaCyc, so a group may be only a fragment of its pathway.

- CoA + S Succinyldihydrolipoamide => Succinyl-CoA + Dihydrolipoamide in the cytosol. Oxoglutarate dehydrogenase (dihydrolipoamide S-succinyltransferase) (EC 2.3.1.61), no gene assigned.
- Fumarate + H2O <=> L-Malate in the cytosol. Fumarase (EC 4.2.1.2), encoded by WP_006677597.1 or WP_006680096.1.
- L-Malate + NAD+ <=> H+ + NADH + Oxaloacetate in the cytosol. Malate dehydrogenase (EC 1.1.1.37), encoded by WP_006678746.1 or WP_006680105.1.
- Acetyl-CoA + H2O + Oxaloacetate => Citrate + CoA + H+ in the cytosol. Citrate synthase (EC 2.3.3.3), encoded by WP_006680107.1.
- Citrate <=> Isocitrate in the cytosol. Aconitase (EC 4.2.1.3), encoded by WP_006678513.1.
- Cis-Aconitate + H2O <=> Isocitrate in the cytosol. Aconitase (half-reaction B, Isocitrate hydro-lyase) (EC 4.2.1.3), encoded by WP_006678513.1.
- Isocitrate + NADP+ <=> 2-Oxoglutarate + CO2 + NADPH in the cytosol. Isocitrate dehydrogenase (NADP) (EC 1.1.1.42), encoded by WP_006680106.1.
- 2-Oxoglutarate + CoA + NAD+ => CO2 + NADH + Succinyl-CoA in the cytosol. 2-Oxogluterate dehydrogenase (EC 2.3.1.61), encoded by WP_006675484.1 and WP_006680174.1 and WP_006680175.1.
- Citrate <=> Cis-Aconitate + H2O in the cytosol. Aconitase (half-reaction A, Citrate hydro-lyase) (EC 4.2.1.3), encoded by WP_006678513.1.
- L-Malate + Ubiquinone-8 => Oxaloacetate + Ubiquinol-8 in the cytosol. Malate dehydrogenase (ubiquinone 8 as acceptor), encoded by WP_083835547.1.
- FADH2 + Fumarate => FAD + Succinate in the cytosol. Succinate dehydrogenase (EC 1.3.5.1), encoded by WP_006676034.1 and WP_006676035.1 and WP_006676036.1.